Nitrate reduction (assimilation) in Pacificitalea manganoxidans

Class: Nitrogen metabolism. Proteins placed by automatic annotation (unreviewed entries).

Other members. Genes: CBW24_10015 (A0A291M090)
